# Homologous recombination - Pseudomonas denitrificans (nom. rej.)
KEGG pathway pden03440
Organism: Pseudomonas denitrificans (nom. rej.) (Prokaryotes > Bacteria > other Gammaproteobacteria > Halopseudomonas)
Projected from a reference pathway through KEGG orthologs, so not all of it need apply to this organism.
Class: Genetic Information Processing > Replication and repair

Homologous recombination (HR) is essential for the accurate repair of DNA double-strand breaks (DSBs), potentially lethal lesions. HR takes place in the late S-G2 phase of the cell cycle and involves the generation of a single-stranded region of DNA, followed by strand invasion, formation of a Holliday junction, DNA synthesis using the intact strand as a template, branch migration and resolution. It is investigated that RecA/Rad51 family proteins play a central role. The breast cancer susceptibility protein Brca2 and the RecQ helicase BLM (Bloom syndrome mutated) are tumor suppressors that maintain genome integrity, at least in part, through HR.

Genes
recJ (F1C79_00800): single-stranded-DNA-specific exonuclease RecJ [K07462; EC 3.1.-.-]
ssb (F1C79_28425): single-stranded DNA-binding protein [K03111]
recF (F1C79_24610): DNA replication/repair protein RecF [K03629]
recO (F1C79_31910): DNA repair protein RecO [K03584]
recR (F1C79_12635): recombination protein RecR [K06187]
recA (F1C79_01970): recombinase RecA [K03553]
polA (F1C79_25565): DNA polymerase I [K02335; EC 2.7.7.7]
ruvA (F1C79_16155): Holliday junction branch migration protein RuvA [K03550]
ruvB (F1C79_16150): Holliday junction branch migration DNA helicase RuvB [K03551; EC 5.6.2.4]
ruvC (F1C79_16160): crossover junction endodeoxyribonuclease RuvC [K01159; EC 3.1.21.10]
recG (F1C79_23450): ATP-dependent DNA helicase RecG [K03655; EC 5.6.2.4]
recB (F1C79_31185): exodeoxyribonuclease V subunit beta [K03582; EC 3.1.11.5]
F1C79_27450: AAA family ATPase [K03581; EC 3.1.11.5]
recD (F1C79_31190): exodeoxyribonuclease V subunit alpha [K03581; EC 3.1.11.5]
dnaN (F1C79_24605): DNA polymerase III subunit beta [K02338; EC 2.7.7.7]
F1C79_12645: DNA polymerase III subunit gamma/tau [K02343; EC 2.7.7.7]
F1C79_28835: DNA polymerase III subunit delta [K02340; EC 2.7.7.7]
F1C79_13430: DNA polymerase III subunit delta' [K02341; EC 2.7.7.7]
dnaQ (F1C79_04230): DNA polymerase III subunit epsilon [K02342; EC 2.7.7.7]
F1C79_15720: 3'-5' exonuclease [K02342; EC 2.7.7.7]
F1C79_17580: DNA polymerase III subunit chi [K02339; EC 2.7.7.7]
F1C79_26975: primosomal protein N' [K04066; EC 5.6.2.4]
